Protein homeostasis > ubiquitin-proteasome system > ubiquitin-fold protein conjugation > ubiquitin conjugation (ubiquitylation) > ubiquitin-conjugating E2 protein (UBC)
Chenopodium quinoa, MapMan bin assignment (MapMan store resource 546)

Identifier: 19.2.2.1.3
Parent bin: Protein homeostasis > ubiquitin-proteasome system > ubiquitin-fold protein conjugation > ubiquitin conjugation (ubiquitylation)

Genes assigned to this bin (30):
- aur62008370-ra
- aur62036119-ra
- aur62022586-ra
- aur62008245-ra
- aur62008246-ra
- aur62020984-ra
- aur62019520-ra
- aur62039007-ra
- aur62030998-ra
- aur62028822-ra
- aur62030999-ra
- aur62043500-ra
- aur62025612-ra
- aur62010709-ra
- aur62001400-ra
- aur62007969-ra
- aur62004380-ra
- aur62029535-ra
- aur62017179-ra
- aur62027259-ra
- aur62016122-ra
- aur62038934-ra
- aur62034529-ra
- aur62034792-ra
- aur62044412-ra
- aur62018450-ra
- aur62005739-ra
- aur62041394-ra
- aur62043999-ra
- aur62004113-ra
